EMBL GEMs Arthrobacter luteolus NBRC 107841: Fatty acid synthesis
Organism: Arthrobacter luteolus NBRC 107841
4 reactions and 2 genes.
The model file names no subsystems; reactions are grouped by the subsystem or pathway that their identifiers have in BiGG, VMH, KEGG or MetaCyc, so a group may be only a fragment of its pathway.

1. Fatty acid biosynthesis (n-C16:1)
   2 H+ + Malonyl-[acyl-carrier protein] + Myristoyl-ACP (n-C14:0ACP) + NADPH → Acyl carrier protein + CO2 + H2O + Cis-hexadec-9-enoyl-[acyl-carrier protein] (n-C16:1) + NADP+  (cytosol)

2. B-ketoacyl synthetase (octadecanoate), EC 2.3.1.41
   Acetyl-CoA + 23 H+ + 8 Malonyl-CoA + 16 NADPH → 8 CO2 + 9 CoA + 7 H2O + 16 NADP+ + Octadecanoate (n-C18:0)  (cytosol)
   Genes: WP_066303019.1 and WP_083521857.1

3. B-ketoacyl synthetase (n-C18:1)
   Acetyl-CoA + 22 H+ + 8 Malonyl-CoA + 15 NADPH → 8 CO2 + 9 CoA + 7 H2O + 15 NADP+ + Octadecenoate (n-C18:1)  (cytosol)
   Genes: WP_066303019.1 and WP_083521857.1

4. B-ketoacyl synthetase (n-C16:1)
   Acetyl-CoA + 19 H+ + 7 Malonyl-CoA + 13 NADPH → 7 CO2 + 8 CoA + 6 H2O + Hexadecenoate (n-C16:1) + 13 NADP+  (cytosol)
   Genes: WP_066303019.1 and WP_083521857.1

Genes: WP_066303019.1, WP_083521857.1